EMBL GEMs Desulfomicrobium baculatum DSM 4028: Citric Acid Cycle
Organism: Desulfomicrobium baculatum DSM 4028
8 reactions and 8 genes.
The model file names no subsystems; reactions are grouped by the subsystem or pathway that their identifiers have in BiGG, VMH, KEGG or MetaCyc, so a group may be only a fragment of its pathway.

reaction | equation | compartment | EC | gene rule | PMID
Oxoglutarate dehydrogenase (dihydrolipoamide S-succinyltransferase) | CoA + S Succinyldihydrolipoamide → Succinyl-CoA + Dihydrolipoamide | cytosol | 2.3.1.61 | - | -
Citrate synthase | Acetyl-CoA + H2O + Oxaloacetate → Citrate + CoA + H+ | cytosol | 2.3.3.3 | WP_015773664.1 | -
Aconitase | Citrate ⇌ Isocitrate | cytosol | 4.2.1.3 | WP_015775357.1 | -
Aconitase (half-reaction B, Isocitrate hydro-lyase) | Cis-Aconitate + H2O ⇌ Isocitrate | cytosol | 4.2.1.3 | WP_015775357.1 | -
Isocitrate dehydrogenase (NADP) | Isocitrate + NADP+ ⇌ 2-Oxoglutarate + CO2 + NADPH | cytosol | 1.1.1.42 | WP_015774164.1 | -
Ferredoxin oxidoreductase | 2-Oxoglutarate + CoA + Ferredoxin (oxidized form 4:2) → CO2 + H+ + Succinyl-CoA + Ferredoxin (reduced form 4:2) | cytosol | - | WP_012805400.1 and WP_012805401.1 | -
Aconitase (half-reaction A, Citrate hydro-lyase) | Citrate ⇌ Cis-Aconitate + H2O | cytosol | 4.2.1.3 | WP_015775357.1 | -
Fumarase | Fumarate + H2O ⇌ L-Malate | cytosol | 4.2.1.2 | WP_012805298.1 or (WP_015775226.1 and WP_015775227.1) | -